Pathway: Pentose phosphate pathway - Melitaea cinxia (Glanville fritillary)
KEGG pathway mcix00030
Organism: Melitaea cinxia (Glanville fritillary) (Eukaryotes > Animals > Insects > Lepidoptera)
Projected from a reference pathway through KEGG orthologs, so not all of it need apply to this organism.
Class: Metabolism > Carbohydrate metabolism

Pentose phosphate pathway (Pentose phosphate cycle) (module M00004, complete in this genome):
Step 1: beta-D-Glucose 6-phosphate => D-Glucono-1,5-lactone 6-phosphate. beta-D-Glucose 6-phosphate + NADP+ <=> D-Glucono-1,5-lactone 6-phosphate + NADPH + H+ (R02736, EC 1.1.1.363, 1.1.1.49). Catalysed by glucose-6-phosphate 1-dehydrogenase: Zw (123669358). Alternatively: beta-D-Glucose 6-phosphate + NAD+ <=> D-Glucono-1,5-lactone 6-phosphate + NADH + H+ (R10907, EC 1.1.1.363). Catalysed by glucose-6-phosphate 1-dehydrogenase: Zw.
Step 2: D-Glucono-1,5-lactone 6-phosphate => 6-Phospho-D-gluconate. D-Glucono-1,5-lactone 6-phosphate + H2O <=> 6-Phospho-D-gluconate (R02035, EC 3.1.1.31). Catalysed by 6-phosphogluconolactonase: 6pgl (123664761).
Step 3: 6-Phospho-D-gluconate => D-Ribulose 5-phosphate. 6-Phospho-D-gluconate + NADP+ <=> D-Ribulose 5-phosphate + CO2 + NADPH + H+ (R01528, EC 1.1.1.44). Catalysed by 6-phosphogluconate dehydrogenase: Pgd (123669043). Alternatively: 6-Phospho-D-gluconate + NAD+ <=> D-Ribulose 5-phosphate + CO2 + NADH + H+ (R10221, EC 1.1.1.343). Catalysed by 6-phosphogluconate dehydrogenase: Pgd.
Step 4: D-Ribulose 5-phosphate <=> D-Xylulose 5-phosphate (R01529, EC 5.1.3.1). Catalysed by ribulose-phosphate 3-epimerase: Rpe (123655286).
Step 5: From the product of step 3: D-Ribulose 5-phosphate <=> D-Ribose 5-phosphate. D-Ribose 5-phosphate <=> D-Ribulose 5-phosphate (R01056, EC 5.3.1.6). Catalysed by ribose 5-phosphate isomerase A: Rpi (123669880).
Step 6: D-Ribose 5-phosphate + D-Xylulose 5-phosphate <=> Sedoheptulose 7-phosphate + D-Glyceraldehyde 3-phosphate. Sedoheptulose 7-phosphate + D-Glyceraldehyde 3-phosphate <=> D-Ribose 5-phosphate + D-Xylulose 5-phosphate (R01641, EC 2.2.1.1). Catalysed by transketolase: 123664092.
Step 7: Sedoheptulose 7-phosphate + D-Glyceraldehyde 3-phosphate <=> D-Erythrose 4-phosphate + D-Fructose 6-phosphate (R08575, EC 2.2.1.2). Catalysed by transaldolase: Taldo (123670195).
Step 8: D-Erythrose 4-phosphate + D-Xylulose 5-phosphate <=> D-Fructose 6-phosphate + D-Glyceraldehyde 3-phosphate. D-Fructose 6-phosphate + D-Glyceraldehyde 3-phosphate <=> D-Erythrose 4-phosphate + D-Xylulose 5-phosphate (R01067, EC 2.2.1.1). Catalysed by transketolase: 123664092.
Step 9: D-Fructose 6-phosphate <=> alpha-D-Glucose 6-phosphate. alpha-D-Glucose 6-phosphate <=> D-Fructose 6-phosphate (R13199, EC 5.3.1.9). Catalysed by glucose-6-phosphate isomerase: Pgi (123665606).
Step 10: alpha-D-Glucose 6-phosphate <=> beta-D-Glucose 6-phosphate (R02739, EC 5.3.1.9). Catalysed by glucose-6-phosphate isomerase: Pgi.

Further reactions:
  D-Fructose 6-phosphate => D-Fructose 1,6-bisphosphate. ATP + D-Fructose 6-phosphate <=> ADP + D-Fructose 1,6-bisphosphate (R00756, EC 2.7.1.11). Catalysed by 6-phosphofructokinase 1: Pfk (123656724).
  D-Fructose 1,6-bisphosphate <=> D-Glyceraldehyde 3-phosphate. D-Fructose 1,6-bisphosphate <=> Glycerone phosphate + D-Glyceraldehyde 3-phosphate (R01068, EC 4.1.2.13). Catalysed by fructose-bisphosphate aldolase, class I: Ald1 (123663369), 123663413.
  D-Ribose 5-phosphate <=> 5-Phospho-alpha-D-ribose 1-diphosphate. ATP + D-Ribose 5-phosphate <=> AMP + 5-Phospho-alpha-D-ribose 1-diphosphate (R01049, EC 2.7.6.1). Catalysed by ribose-phosphate pyrophosphokinase: Prps (123658855), 123659041.
  D-Fructose 1,6-bisphosphate => D-Fructose 6-phosphate. D-Fructose 1,6-bisphosphate + H2O <=> D-Fructose 6-phosphate + Orthophosphate (R00762, EC 3.1.3.11). Catalysed by fructose-1,6-bisphosphatase I: fbp (123659304).
  alpha-D-Glucose 6-phosphate <=> beta-D-Fructose 6-phosphate (R02740, EC 5.3.1.9). Catalysed by glucose-6-phosphate isomerase: Pgi.
  D-Glycerate => 2-Phospho-D-glycerate. D-Glycerate + ATP <=> 2-Phospho-D-glycerate + ADP (R08572, EC 2.7.1.165). Catalysed by glycerate 2-kinase: 123664976.
  D-Glucose => D-Glucono-1,5-lactone. D-Glucose + Quinone <=> D-Glucono-1,5-lactone + Hydroquinone (R00305, EC 1.1.5.9). Catalysed by glucose 1-dehydrogenase (FAD, quinone): Gld (123663424), 123663643.
  D-Glucono-1,5-lactone => D-Gluconic acid. D-Glucono-1,5-lactone + H2O <=> D-Gluconic acid (R01519, EC 3.1.1.17). Catalysed by gluconolactonase: 123663924, 123664269.
  D-Ribose <=> D-Ribose 5-phosphate. ATP + D-Ribose <=> ADP + D-Ribose 5-phosphate (R01051, EC 2.7.1.15). Catalysed by ribokinase: 123661010.
  alpha-D-Ribose 1-phosphate <=> D-Ribose 5-phosphate (R01057, EC 5.4.2.2, 5.4.2.7). Catalysed by phosphoglucomutase: Pgm1 (123660311); phosphoglucomutase / phosphopentomutase: Pgm2a (123655961).
  Sedoheptulose => Sedoheptulose 7-phosphate. ATP + Sedoheptulose <=> ADP + Sedoheptulose 7-phosphate (R01844, EC 2.7.1.14). Catalysed by sedoheptulokinase: 123660294.
  2-Deoxy-D-ribose 1-phosphate <=> 2-Deoxy-D-ribose 5-phosphate (R02749, EC 5.4.2.7). Catalysed by phosphoglucomutase / phosphopentomutase: Pgm2a.
  2-Deoxy-D-ribose 5-phosphate <=> D-Glyceraldehyde 3-phosphate. 2-Deoxy-D-ribose 5-phosphate <=> D-Glyceraldehyde 3-phosphate + Acetaldehyde (R01066, EC 4.1.2.4). Catalysed by deoxyribose-phosphate aldolase: Dera (123654648).
  Deoxyribose <=> 2-Deoxy-D-ribose 5-phosphate. 2-Deoxy-D-ribose 5-phosphate + ADP <=> Deoxyribose + ATP (R02750, EC 2.7.1.15). Catalysed by ribokinase: 123661010.

Modules complete in this genome:
  Pentose phosphate pathway (Pentose phosphate cycle) (M00004)
  PRPP biosynthesis, ribose-5P => PRPP (M00005)
  Pentose phosphate pathway, oxidative phase, glucose-6P => ribulose-5P (M00006)
  Pentose phosphate pathway, non-oxidative phase, fructose-6P => ribose-5P (M00007)
